One subsystem of EMBL GEMs Halobacillus mangrovi KTB 131, a genome-scale metabolic model of Halobacillus mangrovi KTB 131: 12 reactions and 11 genes.
The model file names no subsystems; reactions are grouped by the subsystem or pathway that their identifiers have in BiGG, VMH, KEGG or MetaCyc, so a group may be only a fragment of its pathway.

1. 2-dehydro-3-deoxy-phosphogluconate aldolase, EC 4.1.2.55
   2-Dehydro-3-deoxy-D-gluconate 6-phosphate → Glyceraldehyde 3-phosphate + Pyruvate  (cytosol)
   Genes: WP_085030429.1

2. Transaldolase, EC 2.2.1.2
   Glyceraldehyde 3-phosphate + Sedoheptulose 7-phosphate ⇌ D-Erythrose 4-phosphate + D-Fructose 6-phosphate  (cytosol)
   Genes: WP_085028204.1

3. Sedoheptulose 1,7-bisphosphate D-glyceraldehyde-3-phosphate-lyase, EC 4.1.2.13
   Sedoheptulose 1,7-bisphosphate ⇌ Dihydroxyacetone phosphate + D-Erythrose 4-phosphate  (cytosol)

4. Transketolase, EC 2.2.1.1
   D-Erythrose 4-phosphate + D-Xylulose 5-phosphate ⇌ D-Fructose 6-phosphate + Glyceraldehyde 3-phosphate  (cytosol)
   Genes: WP_085029884.1

5. Transketolase, EC 2.2.1.1
   Alpha-D-Ribose 5-phosphate + D-Xylulose 5-phosphate ⇌ Glyceraldehyde 3-phosphate + Sedoheptulose 7-phosphate  (cytosol)
   Genes: WP_085029884.1

6. Glucose 6-phosphate dehydrogenase, EC 1.1.1.49
   D-Glucose 6-phosphate + Nicotinamide adenine dinucleotide phosphate ⇌ 6-phospho-D-glucono-1,5-lactone + H+ + Nicotinamide adenine dinucleotide phosphate - reduced  (cytosol)
   Genes: WP_085031803.1

7. Glucose 6 phosphate isomerase, EC 5.3.1.9
   D-Glucose 6-phosphate ⇌ Beta D glucose 6 phosphate  (cytosol)
   Genes: WP_085029193.1

8. Beta-D-Glucose-6-phosphate NADP+ 1-oxoreductase, EC 1.1.1.49
   Nicotinamide adenine dinucleotide phosphate + Beta D glucose 6 phosphate → 6-phospho-D-glucono-1,5-lactone + H+ + Nicotinamide adenine dinucleotide phosphate - reduced  (cytosol)

9. Phosphogluconate dehydrogenase, EC 1.1.1.44
   6-Phospho-D-gluconate + Nicotinamide adenine dinucleotide phosphate → CO2 + Nicotinamide adenine dinucleotide phosphate - reduced + D-Ribulose 5-phosphate  (cytosol)
   Genes: WP_085028516.1

10. Ribulose 5-phosphate 3-epimerase, EC 5.1.3.1
   D-Ribulose 5-phosphate ⇌ D-Xylulose 5-phosphate  (cytosol)
   Genes: WP_085027310.1 or WP_085029990.1

11. Ribose-5-phosphate isomerase, EC 5.3.1.6
   Alpha-D-Ribose 5-phosphate ⇌ D-Ribulose 5-phosphate  (cytosol)
   Genes: WP_085027944.1 or WP_085028237.1

12. Sedoheptulose-bisphosphatase, EC 3.1.3.37
   H2O + Sedoheptulose 1,7-bisphosphate → Phosphate + Sedoheptulose 7-phosphate  (cytosol)
   Genes: WP_085028206.1

Genes: WP_085030429.1, WP_085031803.1, WP_085029193.1, WP_085028516.1, WP_085027310.1, WP_085029990.1, WP_085027944.1, WP_085028237.1, WP_085028206.1, WP_085028204.1, WP_085029884.1

Subsystem: Pentose phosphate pathway